A KEGG organism pathway
Organism: Enterobacter adelaidei (Prokaryotes > Bacteria > Enterobacteria > Enterobacter)
Derived from the reference map by orthology, which does not show that the pathway is active here.
Only part of this genome's gene assignments is listed here.

Reaction sequence 1
(1) L-Valine <=> 3-Methyl-2-oxobutanoic acid. L-Valine + 2-Oxoglutarate <=> 3-Methyl-2-oxobutanoic acid + L-Glutamate (R01214, EC 2.6.1.42). Catalysed by branched-chain amino acid aminotransferase: ilvE (AAHF05_21675).
(2) 3-Methyl-2-oxobutanoic acid => 2-Dehydropantoate. 5,10-Methylenetetrahydrofolate + 3-Methyl-2-oxobutanoic acid + H2O <=> Tetrahydrofolate + 2-Dehydropantoate (R01226, EC 2.1.2.11). Catalysed by 3-methyl-2-oxobutanoate hydroxymethyltransferase: panB (AAHF05_03845).
(3) 2-Dehydropantoate <=> (R)-Pantoate. (R)-Pantoate + NADP+ <=> 2-Dehydropantoate + NADPH + H+ (R02472, EC 1.1.1.169). Catalysed by 2-dehydropantoate 2-reductase: panE (AAHF05_04775).
(4) New starting compound: L-Aspartate => beta-Alanine. L-Aspartate <=> beta-Alanine + CO2 (R00489, EC 4.1.1.11). Catalysed by aspartate 1-decarboxylase: panD (AAHF05_03835).
(5) (R)-Pantoate + beta-Alanine => Pantothenate. ATP + (R)-Pantoate + beta-Alanine <=> AMP + Diphosphate + Pantothenate (R02473, EC 6.3.2.1). Catalysed by pantoate--beta-alanine ligase: panC (AAHF05_03840).

Reaction sequence 2
(1) Pantothenate => D-4'-Phosphopantothenate. ATP + Pantothenate <=> ADP + D-4'-Phosphopantothenate (R03018, EC 2.7.1.33). Catalysed by type I pantothenate kinase: coaA (AAHF05_01035).
(2) D-4'-Phosphopantothenate => (R)-4'-Phosphopantothenoyl-L-cysteine. CTP + D-4'-Phosphopantothenate + L-Cysteine <=> CMP + Diphosphate + (R)-4'-Phosphopantothenoyl-L-cysteine (R04231, EC 6.3.2.5). Catalysed by phosphopantothenoylcysteine decarboxylase / phosphopantothenate---cysteine ligase: coaBC (AAHF05_00540).
(3) (R)-4'-Phosphopantothenoyl-L-cysteine => Pantetheine 4'-phosphate. (R)-4'-Phosphopantothenoyl-L-cysteine <=> Pantetheine 4'-phosphate + CO2 (R03269, EC 4.1.1.36). Catalysed by phosphopantothenoylcysteine decarboxylase / phosphopantothenate---cysteine ligase: coaBC.
(4) Pantetheine 4'-phosphate <=> Dephospho-CoA. ATP + Pantetheine 4'-phosphate <=> Diphosphate + Dephospho-CoA (R03035, EC 2.7.7.3). Catalysed by pantetheine-phosphate adenylyltransferase: coaD (AAHF05_00565).
(5) Dephospho-CoA => CoA. ATP + Dephospho-CoA <=> ADP + CoA (R00130, EC 2.7.1.24). Catalysed by dephospho-CoA kinase: coaE (AAHF05_03635).

Further reactions
* 3-Aminopropanal => beta-Alanine. 3-Aminopropanal + NAD+ + H2O <=> beta-Alanine + NADH + H+ (R00904, EC 1.2.1.3). Catalysed by aldehyde dehydrogenase (NAD+): AAHF05_02690.
* Pantetheine 4'-phosphate <=> Dephospho-CoA. Dephospho-CoA + H2O <=> Pantetheine 4'-phosphate + AMP (R03036, EC 3.6.1.9). Catalysed by nucleoside triphosphate diphosphatase: mazG (AAHF05_18065).
* CoA + Apo-[acyl-carrier protein] => Acyl-carrier protein + Adenosine 3',5'-bisphosphate. CoA + Apo-[acyl-carrier protein] <=> Adenosine 3',5'-bisphosphate + Acyl-carrier protein (R01625, EC 2.7.8.7, 2.7.8.-). Catalysed by holo-[acyl-carrier protein] synthase: acpS (AAHF05_16900); enterobactin synthetase component D / holo-[acyl-carrier protein] synthase: entD (AAHF05_05570); 4'-phosphopantetheinyl transferase: acpT (AAHF05_21035).
* Acyl-carrier protein => Pantetheine 4'-phosphate + Apo-[acyl-carrier protein]. Acyl-carrier protein + H2O <=> Pantetheine 4'-phosphate + Apo-[acyl-carrier protein] (R01623, EC 3.1.4.14). Catalysed by acyl carrier protein phosphodiesterase: acpH (AAHF05_04670).
* Pyruvate => (S)-2-Acetolactate. (S)-2-Acetolactate + CO2 <=> 2 Pyruvate (R00226, EC 2.2.1.6). Catalysed by acetolactate synthase I/II/III large subunit: ilvB (AAHF05_00170), ilvI (AAHF05_03515), alsS (AAHF05_05470), ilvG (AAHF05_21685); acetolactate synthase I/III small subunit: ilvN (AAHF05_00175), ilvN (AAHF05_03520); acetolactate synthase II small subunit: ilvM (AAHF05_21680).
* (S)-2-Acetolactate => (R)-2,3-Dihydroxy-3-methylbutanoate. (R)-2,3-Dihydroxy-3-methylbutanoate + NADP+ <=> (S)-2-Acetolactate + NADPH + H+ (R04439, EC 1.1.1.86). Catalysed by ketol-acid reductoisomerase: ilvC (AAHF05_21655).
* (R)-2,3-Dihydroxy-3-methylbutanoate => 3-Methyl-2-oxobutanoic acid. (R)-2,3-Dihydroxy-3-methylbutanoate <=> 3-Methyl-2-oxobutanoic acid + H2O (R04441, EC 4.2.1.9). Catalysed by dihydroxy-acid dehydratase: ilvD (AAHF05_21670).
* 3-Ureidopropionate => beta-Alanine. 3-Ureidopropionate + H2O <=> beta-Alanine + CO2 + Ammonia (R00905, EC 3.5.1.6). Catalysed by beta-ureidopropionase / N-carbamoyl-L-amino-acid hydrolase: AAHF05_11540.
* Pantetheine => Pantetheine 4'-phosphate. ATP + Pantetheine <=> ADP + Pantetheine 4'-phosphate (R02971, EC 2.7.1.33). Catalysed by type I pantothenate kinase: coaA.
* N-((R)-Pantothenoyl)-L-cysteine => (R)-4'-Phosphopantothenoyl-L-cysteine. ATP + N-((R)-Pantothenoyl)-L-cysteine <=> ADP + (R)-4'-Phosphopantothenoyl-L-cysteine (R04391, EC 2.7.1.33). Catalysed by type I pantothenate kinase: coaA.

Name of this pathway: Pantothenate and CoA biosynthesis - Enterobacter adelaidei
KEGG pathway eax00770
Class: Metabolism > Metabolism of cofactors and vitamins

Modules complete in this genome
* Valine/isoleucine biosynthesis, pyruvate => valine / 2-oxobutanoate => isoleucine (M00019)
* Pantothenate biosynthesis, valine/L-aspartate => pantothenate (M00119)
* Coenzyme A biosynthesis, pantothenate => CoA (M00120)
